Organism: Setaria viridis
Source: PlantRegMap
Method: promoter motif matches that lie in conserved elements or pass the FunTFBS conservation filter

Targets with a functional binding site (FunTFBS) (3):
Sevir.9G336800 Sevir.4G177700 Sevir.2G280900

Targets with a motif in a conserved element (40):
Sevir.1G027100, Sevir.1G127900, Sevir.1G129200, Sevir.1G210400, Sevir.1G274100, Sevir.1G320000, Sevir.1G321600, Sevir.1G321700, Sevir.1G338800, Sevir.2G060600, Sevir.2G299200, Sevir.2G442500, Sevir.2G449400, Sevir.2G451500, Sevir.3G052900, Sevir.3G240800, Sevir.3G300000, Sevir.4G018200, Sevir.4G166500, Sevir.5G079900, Sevir.5G090300, Sevir.5G215000, Sevir.5G219500, Sevir.5G294100, Sevir.5G353700,
Sevir.5G424500, Sevir.6G173000, Sevir.7G142800, Sevir.7G178800, Sevir.7G196300, Sevir.7G305100, Sevir.8G107100, Sevir.8G214700, Sevir.9G161700, Sevir.9G205400, Sevir.9G222900, Sevir.9G308600, Sevir.9G393200, Sevir.9G485600, Sevir.9G545200

Regulon: Sevir.3G366600 targets
